Organism: Helianthus annuus
Source: SunflowerCyc enzyme list, placed on PMN pathways by enzyme name (computationally predicted pathway/genome database)

Reactions in order:
1. D-myo-inositol (1,4,5)-trisphosphate + ATP => H+ + D-myo-inositol (1,4,5,6)-tetrakisphosphate + ADP (EC 2.7.1.151)
   enzyme: myo-inositol-1,4,5-trisphosphate 6-kinase, encoded by HanXRQChr16g0499331, HanXRQChr09g0274361, HanXRQChr08g0229041
2. D-myo-inositol (1,4,5,6)-tetrakisphosphate + ATP => H+ + D-myo-inositol 1,3,4,5,6-pentakisphosphate + ADP (EC 2.7.1.151)
   enzyme: myo-inositol (1,4,5,6)-tetrakisphosphate 3-phosphatase, encoded by HanXRQChr16g0499331, HanXRQChr09g0274361, HanXRQChr08g0229041
3. ATP + D-myo-inositol 1,3,4,5,6-pentakisphosphate => ADP + phytate + H+ (EC 2.7.1.158)
   enzyme: inositol-1,3,4,5,6-pentakisphosphate 2-kinase, encoded by HanXRQChr05g0151701, HanXRQChr14g0427491, HanXRQChr03g0083601, HanXRQChr08g0236251
4. D-myo-inositol (1,4,5,6)-tetrakisphosphate + ATP => H+ + D-myo-inositol (1,2,4,5,6)-pentakisphosphate + ADP (EC 2.7.1)
   no enzyme is linked to this step in the database
   follows step 1

Genes (7): HanXRQChr16g0499331, HanXRQChr09g0274361, HanXRQChr08g0229041, HanXRQChr05g0151701, HanXRQChr14g0427491, HanXRQChr03g0083601, HanXRQChr08g0236251

Pathway name: lipid-dependent phytate biosynthesis I (via Ins(1,4,5)P3)

Identifier: PWY-4541
Synonyms: lipid-dependent phytic acid biosynthesis I (via Ins(1,4,5)P3); lipid-dependent InsP6 biosynthesis I (via Ins(1,4,5)P3)
Pathway class: Cyclitol Degradation; Cyclitols Biosynthesis
Linked pathways: D-myo-inositol 1,3,4,5,6-pentakisphosphate -> lipid-dependent phytate biosynthesis II (via Ins(1,3,4)P3); D-myo-inositol (1,4,5)-trisphosphate -> phospholipases

Summary (from the reference record of this pathway):
General Information: Phytate (phytic acid) is the most abundant myo-inositol phosphate (hexakisphosphate) in plant cells. Phytate serves as a storage form of myo-inositol, phosphate and mineral nutrients for utilization during seed germination and seedling growth. It is deposited within single-membrane storage organelles referred to as protein bodies and is usually present as mixed complexes with minerals (K+, Mg2+, Ca2+, Fe2+, Zn2+) known as phytin [PMID 11590064, 8744268]. Up to 80% of the total seed phosphorus is stored in phytin [PMID 15700415]. Although phytate is found in large quantities in seeds, it is also present in other plant tissues and organs such as pollen, roots, tuber and turions (for review see [PMID 14568069]). The potential of phytate to form very stable complexes with mineral and proteins confers upon this molecule its notorious antinutritional properties. Humans and monogastric animals lack the hydrolytic phytases in their digestive tract. Therefore, the high concentrations of phytate in food grains and its ability to chelate mineral cations compromise mineral absorption. Undigested phytate in animal waste also contributes to eutrophication and environmental phosphorus pollution [PMID 11590064, 11906835]. Currently, little is known of the biosynthesis of phytate. There appears to be several routes of synthesis: a lipid-dependent route which uses Ins(1,4,5)P3 produced from phosphatidylinositol 4,5-biphosphate hydrolysis by phospholipase C (see phospholipases), and a lipid-independent route relying on the phosphorylation of myo-inositol or Ins(3)P. This Pathway in Plants: In this pathway, phytate is obtained from the successive phosphorylation of Ins(1,4,5)P3. This latter compound is released from PtdIns(4,5)P2 (phosphatidylinositol 4,5-biphosphate) by the action of a specific phospholipase C. The following phosphorylation steps are catalyzed by two enzymes: an Ins(1,4,5)P3 3-/5-/6-kinase, which in Arabidopsis thaliana is encoded by two genes, AtIPK2α andAtIPK2β; and an inositol polyphosphate 2-kinase, encoded by the Arabidopsis AtIPK1 gene. All of these proteins can catalyze the conversion of several inositol phosphates.
